# Integrated stress response (ISR) signaling pathway - Formicincola oecophyllae
KEGG pathway swf04156
Organism: Formicincola oecophyllae (Prokaryotes > Bacteria > Alphaproteobacteria > Formicincola)
The steps and any description are KEGG's general ones. This genome's genes are matched to them by orthology.
Class: Cellular Processes > Cell growth and death

[Genes]
htpG (E3E12_04215): molecular chaperone HtpG [K04079]
E3E12_00535: tRNA-Met [K14230]
E3E12_04770: tRNA-Ile [K14230]
E3E12_08590: tRNA-Met [K14230]
dnaK (E3E12_02820): molecular chaperone DnaK [K04043]
groL (E3E12_06750): chaperonin GroEL [K04077; EC 5.6.1.7]
